Pathway: Phenylalanine metabolism - Arthrobacter sp. PAMC25564
KEGG pathway artp00360
Organism: Arthrobacter sp. PAMC25564 (Prokaryotes > Bacteria > Actinomycetota > Arthrobacter)
Derived from the reference map by orthology, which does not show that the pathway is active here.
Class: Metabolism > Amino acid metabolism

## Phenylacetate degradation, phenylaxetate => acetyl-CoA/succinyl-CoA (module M00878, partly present)
(1) Phenylacetic acid => Phenylacetyl-CoA. ATP + Phenylacetic acid + CoA <=> AMP + Diphosphate + Phenylacetyl-CoA (R02539, EC 6.2.1.30). Catalysed by phenylacetate-CoA ligase: paaF (E5206_05975), E5206_14490.
(2) Phenylacetyl-CoA => 2-(1,2-Epoxy-1,2-dihydrophenyl)acetyl-CoA. Phenylacetyl-CoA + Oxygen + NADPH + H+ <=> 2-(1,2-Epoxy-1,2-dihydrophenyl)acetyl-CoA + H2O + NADP+ (R09838, EC 1.14.13.149). Catalysed by ring-1,2-phenylacetyl-CoA epoxidase subunit PaaA: paaA (E5206_06050); ring-1,2-phenylacetyl-CoA epoxidase subunit PaaB: E5206_06055; ring-1,2-phenylacetyl-CoA epoxidase subunit PaaC: paaI (E5206_06060); ring-1,2-phenylacetyl-CoA epoxidase subunit PaaD: paaJ (E5206_06065); ring-1,2-phenylacetyl-CoA epoxidase subunit PaaE: paaK (E5206_06070).
(3) 2-(1,2-Epoxy-1,2-dihydrophenyl)acetyl-CoA => 2-Oxepin-2(3H)-ylideneacetyl-CoA. Reaction R09837. No gene is listed for this step.
(4) 2-Oxepin-2(3H)-ylideneacetyl-CoA => 3-Oxo-5,6-dehydrosuberyl-CoA semialdehyde. 2-Oxepin-2(3H)-ylideneacetyl-CoA + H2O <=> 3-Oxo-5,6-dehydrosuberyl-CoA semialdehyde (R09836, EC 3.3.2.12). Catalysed by oxepin-CoA hydrolase / 3-oxo-5,6-dehydrosuberyl-CoA semialdehyde dehydrogenase: paaZ (E5206_05955).
(5) 3-Oxo-5,6-dehydrosuberyl-CoA semialdehyde => 3-Oxo-5,6-dehydrosuberyl-CoA. 3-Oxo-5,6-dehydrosuberyl-CoA semialdehyde + NADP+ + H2O <=> 3-Oxo-5,6-dehydrosuberyl-CoA + NADPH + H+ (R09820, EC 1.2.1.91). Catalysed by oxepin-CoA hydrolase / 3-oxo-5,6-dehydrosuberyl-CoA semialdehyde dehydrogenase: paaZ.
(6) 3-Oxo-5,6-dehydrosuberyl-CoA => 5-Carboxy-2-pentenoyl-CoA. Reaction R09839. No gene is listed for this step.
(7) 5-Carboxy-2-pentenoyl-CoA => (3S)-3-Hydroxyadipyl-CoA. 5-Carboxy-2-pentenoyl-CoA + H2O <=> (3S)-3-Hydroxyadipyl-CoA (R06942, EC 4.2.1.17). Catalysed by enoyl-CoA hydratase: E5206_01255.
(8) (3S)-3-Hydroxyadipyl-CoA => 3-Oxoadipyl-CoA. (3S)-3-Hydroxyadipyl-CoA + NAD+ <=> 3-Oxoadipyl-CoA + NADH + H+ (R06941, EC 1.1.1.157). Catalysed by 3-hydroxybutyryl-CoA dehydrogenase: E5206_01185, E5206_05910, E5206_14680.
(9) 3-Oxoadipyl-CoA => Succinyl-CoA. Reaction R00829. No gene is listed for this step.

## Trans-cinnamate degradation, trans-cinnamate => acetyl-CoA (module M00545, partly present)
(1) trans-Cinnamate => cis-3-(3-Carboxyethenyl)-3,5-cyclohexadiene-1,2-diol. trans-Cinnamate + Oxygen + NADH + H+ <=> cis-3-(3-Carboxyethenyl)-3,5-cyclohexadiene-1,2-diol + NAD+ (R06783, EC 1.14.12.19). Catalysed by 3-phenylpropionate/trans-cinnamate dioxygenase ferredoxin reductase component: E5206_02030, E5206_02460, E5206_02565, E5206_08235, E5206_17095; 3-phenylpropionate/trans-cinnamate dioxygenase ferredoxin component: E5206_00100, E5206_13010.
(2) cis-3-(3-Carboxyethenyl)-3,5-cyclohexadiene-1,2-diol => trans-2,3-Dihydroxycinnamate. Reaction R06785. No gene is listed for this step.
(3) From the substrate of step 1: trans-Cinnamate => trans-3-Hydroxycinnamate. Reaction R06781. No gene is listed for this step.
(4) trans-3-Hydroxycinnamate => trans-2,3-Dihydroxycinnamate. trans-3-Hydroxycinnamate + Oxygen + NADH + H+ <=> trans-2,3-Dihydroxycinnamate + H2O + NAD+ (R06787, EC 1.14.13.127). Catalysed by 3-(3-hydroxy-phenyl)propionate hydroxylase: E5206_13665, E5206_14510, E5206_14590, E5206_18150.
(5) trans-2,3-Dihydroxycinnamate => 2-Hydroxy-6-ketononatrienedioate. Reaction R06788. No gene is listed for this step.
(6) 2-Hydroxy-6-ketononatrienedioate => 2-Hydroxy-2,4-pentadienoate. Reaction R06789. No gene is listed for this step.
(7) 2-Hydroxy-2,4-pentadienoate => 4-Hydroxy-2-oxopentanoate. 2-Hydroxy-2,4-pentadienoate + H2O <=> 4-Hydroxy-2-oxopentanoate (R02601, EC 4.2.1.80). Catalysed by 2-keto-4-pentenoate hydratase: E5206_04530, E5206_14575.
(8) 4-Hydroxy-2-oxopentanoate => Acetaldehyde. Acetaldehyde + Pyruvate <=> 4-Hydroxy-2-oxopentanoate (R00750, EC 4.1.3.39). Catalysed by 4-hydroxy 2-oxovalerate aldolase: dmpG (E5206_04525), dmpG (E5206_14565).
(9) Acetaldehyde <=> Acetyl-CoA. Acetaldehyde + CoA + NAD+ <=> Acetyl-CoA + NADH + H+ (R00228, EC 1.2.1.10). Catalysed by acetaldehyde dehydrogenase: E5206_04520, E5206_14570.

## Further reactions
* 3-(3-Hydroxyphenyl)propanoic acid => 3-(2,3-Dihydroxyphenyl)propanoate. 3-(3-Hydroxyphenyl)propanoic acid + Oxygen + NADH + H+ <=> 3-(2,3-Dihydroxyphenyl)propanoate + H2O + NAD+ (R06786, EC 1.14.13.127). Catalysed by 3-(3-hydroxy-phenyl)propionate hydroxylase: E5206_13665, E5206_14510, E5206_14590, E5206_18150.
* Phenylpropanoate => cis-3-(Carboxy-ethyl)-3,5-cyclo-hexadiene-1,2-diol. Phenylpropanoate + Oxygen + NADH + H+ <=> cis-3-(Carboxy-ethyl)-3,5-cyclo-hexadiene-1,2-diol + NAD+ (R06782, EC 1.14.12.19). Catalysed by 3-phenylpropionate/trans-cinnamate dioxygenase ferredoxin reductase component: E5206_02030, E5206_02460, E5206_02565, E5206_08235, E5206_17095; 3-phenylpropionate/trans-cinnamate dioxygenase ferredoxin component: E5206_00100, E5206_13010.
* Phenylacetyl-CoA => Phenylacetic acid. Phenylacetyl-CoA + H2O <=> Phenylacetic acid + CoA (R09840, EC 3.1.2.-). Catalysed by acyl-CoA thioesterase: E5206_05980, E5206_14400.
* Phenylpyruvate <=> L-Phenylalanine. L-Phenylalanine + 2-Oxoglutarate <=> Phenylpyruvate + L-Glutamate (R00694, EC 2.6.1.1, 2.6.1.9). Catalysed by aspartate aminotransferase: E5206_06950, E5206_16405; histidinol-phosphate aminotransferase: E5206_03695, E5206_16175; aspartate aminotransferase: E5206_06270.
* Phenylacetaldehyde <=> Phenylacetic acid. Phenylacetaldehyde + NAD+ + H2O <=> Phenylacetic acid + NADH + H+ (R02536, EC 1.2.1.39). Catalysed by phenylacetaldehyde dehydrogenase: E5206_18240.
* 2-Phenylacetamide => Phenylacetic acid. 2-Phenylacetamide + H2O <=> Phenylacetic acid + Ammonia (R02540, EC 3.5.1.4). Catalysed by amidase: E5206_02235.
* Phenethylamine <=> Phenylacetaldehyde. Phenethylamine + Oxygen + H2O <=> Phenylacetaldehyde + Ammonia + Hydrogen peroxide (R02613, EC 1.4.3.21). Catalysed by primary-amine oxidase: E5206_13635.
* Phenylethyl alcohol <=> Phenylacetaldehyde. Phenylethyl alcohol + NAD+ <=> Phenylacetaldehyde + NADH + H+ (R02611, EC 1.1.1.90). Catalysed by aryl-alcohol dehydrogenase: E5206_14815, E5206_14835.

## Compounds on the reference map, across all species
Pyruvate; Acetyl-CoA; Succinate; L-Phenylalanine; L-Tyrosine; Acetaldehyde; Succinyl-CoA; Fumarate; Phenylpyruvate; trans-Cinnamate; Benzoyl-CoA; Phenylacetyl-CoA; 2-Hydroxy-2,4-pentadienoate; Phenylacetaldehyde; 4-Hydroxyphenylacetate; 3-(2-Hydroxyphenyl)propanoate; trans-2-Hydroxycinnamate; alpha-Oxo-benzeneacetic acid; 3-Oxoadipyl-CoA; D-Phenylalanine; 2-Phenylacetamide; 2-Hydroxy-3-phenylpropenoate; N-Acetyl-L-phenylalanine; 4-Hydroxy-2-oxopentanoate; 3-(2,3-Dihydroxyphenyl)propanoate; Phenylacetylglutamine; 2-Hydroxy-6-oxonona-2,4-diene-1,9-dioate; Phenethylamine; 3-Hydroxyphenylacetate; Phenylacetylglycine; Phenyllactate; Phenylpropanoate; 2-Hydroxyphenylacetate; Phenylethyl alcohol; 2,6-Dihydroxyphenylacetate; Phenylacetic acid; 3-(3-Hydroxyphenyl)propanoic acid; cis-3-(Carboxy-ethyl)-3,5-cyclo-hexadiene-1,2-diol; trans-3-Hydroxycinnamate; cis-3-(3-Carboxyethenyl)-3,5-cyclohexadiene-1,2-diol; trans-2,3-Dihydroxycinnamate; 2-Hydroxy-6-ketononatrienedioate; 5-Carboxy-2-pentenoyl-CoA; (3S)-3-Hydroxyadipyl-CoA; Phenylglyoxylyl-CoA; 3-Oxo-5,6-dehydrosuberyl-CoA; 3-Oxo-5,6-dehydrosuberyl-CoA semialdehyde; 2-Oxepin-2(3H)-ylideneacetyl-CoA; 2-(1,2-Epoxy-1,2-dihydrophenyl)acetyl-CoA

## Related pathways
* Glycolysis / Gluconeogenesis; Citrate cycle (TCA cycle); Tyrosine metabolism; Benzoate degradation; Phenylalanine, tyrosine and tryptophan biosynthesis; Styrene degradation
